AGORA2 Desulfovibrio desulfuricans subsp desulfuricans DSM 642: Purine catabolism
Organism: Desulfovibrio desulfuricans subsp desulfuricans DSM 642
12 reactions and 7 genes.

- 5-amino-1-(5-phospho-D-ribosyl)imidazole-4-carboxylate + proton → 5-amino-1-(5-phospho-D-ribosyl)imidazole + Carbon dioxide in the cytosol. 5aizc decarboxylase (EC 4.1.1.21), encoded by (unknown gene and g.207114.CDS.1690) or g.207114.CDS.1690. MetaNetX MNXR81638.
- Adenosine + Water → Adenine + D-ribose in the cytosol. adenosine hydrolase (EC 3.2.2.8), encoded by g.207114.CDS.1011. MetaNetX MNXR68287.
- 2-deoxyadenosine + hydrogenphosphate ⇌ 2-Deoxy-D-ribose 1-phosphate + Adenine in the cytosol. Purine-Nucleoside Phosphorylase (Deoxyadenosine) (EC 2.4.2.1), encoded by g.207114.CDS.2231. Rhea 27745; KEGG R02557; MetaNetX MNXR103344.
- Deoxyguanosine + hydrogenphosphate ⇌ 2-Deoxy-D-ribose 1-phosphate + Guanine in the cytosol. Purine-Nucleoside Phosphorylase (Deoxyguanosine) (EC 2.4.2.1, 2.4.2.4), encoded by g.207114.CDS.2231. Rhea 27741; KEGG R01969; MetaNetX MNXR103346.
- Deoxyinosine + hydrogenphosphate ⇌ 2-Deoxy-D-ribose 1-phosphate + Hypoxanthine in the cytosol. Purine-Nucleoside Phosphorylase (Deoxyinosine) (EC 2.4.2.1, 2.4.2.4), encoded by g.207114.CDS.2231. Rhea 27753; KEGG R02748; MetaNetX MNXR103348.
- Inosine + hydrogenphosphate ⇌ Hypoxanthine + alpha-D-Ribose 1-phosphate in the cytosol. Purine-Nucleoside Phosphorylase (Inosine) (EC 2.4.2.1, 2.4.2.15), encoded by g.207114.CDS.2231. Rhea 27649; KEGG R01863; MetaNetX MNXR103347.
- Guanosine + hydrogenphosphate ⇌ Guanine + alpha-D-Ribose 1-phosphate in the cytosol. Purine-Nucleoside Phosphorylase (Guanosine) (EC 2.4.2.1, 2.4.2.15), encoded by g.207114.CDS.2231. Rhea 13236; KEGG R02147; MetaNetX MNXR103345.
- Water + IMP → Inosine + hydrogenphosphate in the cytosol. 5-Nucleotidase (IMP) (EC 3.1.3.5, 3.1.3.99), encoded by g.207114.CDS.1271. Rhea 27721; KEGG R01126; MetaNetX MNXR102030.
- Nicotinamide adenine dinucleotide + (-)-Ureidoglycolate → proton + Nicotinamide adenine dinucleotide - reduced + Oxalureate in the cytosol. ureidoglycolate dehydrogenase (EC 1.1.1.154), encoded by g.207114.CDS.2694 or g.207114.CDS.2694. MetaNetX MNXR5296.
- Nicotinamide adenine dinucleotide phosphate + (-)-Ureidoglycolate ⇌ proton + Nicotinamide adenine dinucleotide phosphate - reduced + Oxalureate in the cytosol. (S)-urdglyc[c]:nad[c]P+ oxidoreductase (EC 1.1.1.154), encoded by g.207114.CDS.2694 or g.207114.CDS.2694. MetaNetX MNXR6856.
- Diphosphate + Xanthosine 5-phosphate ⇌ 5-Phospho-alpha-D-ribose 1-diphosphate + Xanthine in the cytosol. Xanthine phosphoribosyltransferase, reversible (EC 2.4.2.22, 2.4.2.8), encoded by g.207114.CDS.1998. MetaNetX MNXR70076.
- Water + Nicotinamide adenine dinucleotide + Xanthine → proton + Nicotinamide adenine dinucleotide - reduced + Urate in the cytosol. Xanthine:NAD+ Oxidoreductase (EC 1.17.1.4), encoded by g.207114.CDS.2274 and g.207114.CDS.2274 and unknown gene. MetaNetX MNXR5348.

Genes: g.207114.CDS.1690, g.207114.CDS.1011, g.207114.CDS.1271, g.207114.CDS.2231, g.207114.CDS.2694, g.207114.CDS.1998, g.207114.CDS.2274